# DNA damage response > nucleotide excision repair (NER) > global genome nucleotide excision repair (GG-NER) > UV-damaged DNA-binding protein (UV-DDB) heterodimer

Organism: Glycine max
Source: MapMan bin assignment (MapMan store resource 533)

DNA damage response > nucleotide excision repair (NER) > global genome nucleotide excision repair (GG-NER) > UV-damaged DNA-binding protein (UV-DDB) heterodimer > ubiquitination complex adapter component DDB1 (2):
- glyma.12g078400
- glyma.05g171400

DNA damage response > nucleotide excision repair (NER) > global genome nucleotide excision repair (GG-NER) > UV-damaged DNA-binding protein (UV-DDB) heterodimer > component DDB2 (2):
- LOC100527914 (protein DAMAGED DNA-BINDING 2)
- LOC100793506 (protein DAMAGED DNA-BINDING 2)

Identifier: 14.6.1.3
Parent bin: DNA damage response > nucleotide excision repair (NER) > global genome nucleotide excision repair (GG-NER)
Child terms with annotated genes: DNA damage response > nucleotide excision repair (NER) > global genome nucleotide excision repair (GG-NER) > UV-damaged DNA-binding protein (UV-DDB) heterodimer > ubiquitination complex adapter component DDB1 (2); DNA damage response > nucleotide excision repair (NER) > global genome nucleotide excision repair (GG-NER) > UV-damaged DNA-binding protein (UV-DDB) heterodimer > component DDB2 (2)
